Organism: Nocardia mexicana. Proteins placed by automatic annotation (unreviewed entries).

Sub-pathway: chorismate from D-erythrose 4-phosphate and phosphoenolpyruvate
Step 1 of 7: 3-deoxy-7-phosphoheptulonate synthase (EC 2.5.1.54). Genes: DFR68_12176 (A0A370GI76), DFR68_107536 (A0A370H0J4), DFR68_106321 (A0A370H1P5)
  D-erythrose 4-phosphate + phosphoenolpyruvate + H2O = 7-phospho-2-dehydro-3-deoxy-D-arabino-heptonate + phosphate [RHEA:14717]
Step 2 of 7: 3-dehydroquinate synthase (EC 4.2.3.4). Genes: aroB (DFR68_105155, A0A370H4H9)
  7-phospho-2-dehydro-3-deoxy-D-arabino-heptonate = 3-dehydroquinate + phosphate [RHEA:21968]
Step 3 of 7: 3-dehydroquinate dehydratase (EC 4.2.1.10). Genes: aroQ (DFR68_110209, A0A370GY63)
  3-dehydroquinate = 3-dehydroshikimate + H2O [RHEA:21096]
Step 5 of 7: shikimate kinase (EC 2.7.1.71). Genes: aroK (DFR68_105156, A0A370H388)
  shikimate + ATP = 3-phosphoshikimate + ADP + H(+) [RHEA:13121]
Step 6 of 7: 3-phosphoshikimate 1-carboxyvinyltransferase (EC 2.5.1.19). Genes: aroA (DFR68_103584, A0A370H9T6)
  3-phosphoshikimate + phosphoenolpyruvate = 5-O-(1-carboxyvinyl)-3-phosphoshikimate + phosphate [RHEA:21256]
Step 7 of 7: chorismate synthase (EC 4.2.3.5). Genes: aroC (DFR68_105157, A0A370H389)
  5-O-(1-carboxyvinyl)-3-phosphoshikimate = chorismate + phosphate [RHEA:21020]

Pathway: chorismate biosynthesis (metabolic intermediate biosynthesis) in Nocardia mexicana.
